A KEGG organism pathway
Organism: Yersinia rohdei (Prokaryotes > Bacteria > Enterobacteria > Yersinia)
Projected from a reference pathway through KEGG orthologs, so not all of it need apply to this organism.

Reaction sequence 1
Step 1: Pyruvate + Thiamin diphosphate => 2-(alpha-Hydroxyethyl)thiamine diphosphate. Pyruvate + Thiamin diphosphate <=> 2-(alpha-Hydroxyethyl)thiamine diphosphate + CO2 (R00014, EC 1.2.4.1). Catalysed by pyruvate dehydrogenase E1 component: aceE (CH64_3314).
Step 2: 2-(alpha-Hydroxyethyl)thiamine diphosphate + Enzyme N6-(lipoyl)lysine <=> [Dihydrolipoyllysine-residue acetyltransferase] S-acetyldihydrolipoyllysine + Thiamin diphosphate (R03270, EC 1.2.4.1). Catalysed by pyruvate dehydrogenase E1 component: aceE.
Step 3: [Dihydrolipoyllysine-residue acetyltransferase] S-acetyldihydrolipoyllysine <=> Acetyl-CoA + Enzyme N6-(dihydrolipoyl)lysine. Acetyl-CoA + Enzyme N6-(dihydrolipoyl)lysine <=> CoA + [Dihydrolipoyllysine-residue acetyltransferase] S-acetyldihydrolipoyllysine (R02569, EC 2.3.1.12). Catalysed by pyruvate dehydrogenase E2 component (dihydrolipoyllysine-residue acetyltransferase): aceF (CH64_3315).
Alternative to steps 1-3: Pyruvate => Acetyl-CoA. Pyruvate + CoA + NAD+ <=> Acetyl-CoA + CO2 + NADH + H+ (R00209, EC 1.2.1.104). Catalysed by pyruvate dehydrogenase E1 component: aceE; dihydrolipoyl dehydrogenase: CH64_2716, lpdA (CH64_3316); pyruvate dehydrogenase E2 component (dihydrolipoyllysine-residue acetyltransferase): aceF. Alternatively: 2 Reduced ferredoxin + Acetyl-CoA + CO2 + 2 H+ <=> 2 Oxidized ferredoxin + Pyruvate + CoA (R01196, EC 1.2.7.1). Catalysed by pyruvate-ferredoxin/flavodoxin oxidoreductase: nifJ (CH64_646). Alternatively: Pyruvate + CoA + Oxidized flavodoxin <=> Acetyl-CoA + CO2 + Reduced flavodoxin (R10866, EC 1.2.8.1). Catalysed by pyruvate-ferredoxin/flavodoxin oxidoreductase: nifJ.
Step 4: Enzyme N6-(dihydrolipoyl)lysine <=> Enzyme N6-(lipoyl)lysine. Enzyme N6-(dihydrolipoyl)lysine + NAD+ <=> Enzyme N6-(lipoyl)lysine + NADH + H+ (R07618, EC 1.8.1.4). Catalysed by dihydrolipoyl dehydrogenase: CH64_2716, lpdA.

Reaction sequence 2
Step 1: Acetyl-CoA <=> Acetyl phosphate. Acetyl-CoA + Orthophosphate <=> CoA + Acetyl phosphate (R00230, EC 2.3.1.8). Catalysed by phosphate acetyltransferase: pta (CH64_1213).
Step 2: Acetyl phosphate <=> Acetate. ATP + Acetate <=> ADP + Acetyl phosphate (R00315, EC 2.7.2.1). Catalysed by acetate kinase: ackA (CH64_1212).

Reaction sequence 3
Step 1: Phosphoenolpyruvate + CO2 => Oxaloacetate. Orthophosphate + Oxaloacetate <=> H2O + Phosphoenolpyruvate + CO2 (R00345, EC 4.1.1.31). Catalysed by phosphoenolpyruvate carboxylase: CH64_2704.
Step 2: Oxaloacetate <=> (S)-Malate. (S)-Malate + NAD+ <=> Oxaloacetate + NADH + H+ (R00342, EC 1.1.1.37). Catalysed by malate dehydrogenase: mdh (CH64_3042).

Further reactions
(S)-Malate <=> Pyruvate + CO2. (S)-Malate + NADP+ <=> Pyruvate + CO2 + NADPH + H+ (R00216, EC 1.1.1.40). Catalysed by malate dehydrogenase (oxaloacetate-decarboxylating)(NADP+): CH64_1383.
Pyruvate <=> Phosphoenolpyruvate. ATP + Pyruvate + H2O <=> AMP + Phosphoenolpyruvate + Orthophosphate (R00199, EC 2.7.9.2). Catalysed by pyruvate, water dikinase: ppsA (CH64_723).
Phosphoenolpyruvate => Pyruvate. ATP + Pyruvate <=> ADP + Phosphoenolpyruvate (R00200, EC 2.7.1.40). Catalysed by pyruvate kinase: pyk (CH64_412), pyk (CH64_710).
Acetyl phosphate => Acetate. Acetyl phosphate + H2O <=> Acetate + Orthophosphate (R00317, EC 3.6.1.7). Catalysed by acylphosphatase: yccX (CH64_982).
Acetyl-CoA + Formate <=> Pyruvate. Acetyl-CoA + Formate <=> CoA + Pyruvate (R00212, EC 2.3.1.54). Catalysed by formate C-acetyltransferase: pflB (CH64_1039).
Acetate <=> Acetyl adenylate. ATP + Acetate <=> Diphosphate + Acetyl adenylate (R00316, EC 6.2.1.1). Catalysed by acetyl-CoA synthetase: acs (CH64_2908).
Acetyl adenylate <=> Acetyl-CoA. Acetyl adenylate + CoA <=> AMP + Acetyl-CoA (R00236, EC 6.2.1.1). Catalysed by acetyl-CoA synthetase: acs.
Acetyl-CoA => (S)-Malate. (S)-Malate + CoA <=> Acetyl-CoA + H2O + Glyoxylate (R00472, EC 2.3.3.9). Catalysed by malate synthase: aceB (CH64_2295).
(S)-Malate <=> Pyruvate. (S)-Malate + NAD+ <=> Pyruvate + CO2 + NADH + H+ (R00214, EC 1.1.1.38). Catalysed by malate dehydrogenase (oxaloacetate-decarboxylating): CH64_2959, CH64_32.
Pyruvate => Acetate. Pyruvate + Ubiquinone + H2O <=> Acetate + Ubiquinol + CO2 (R03145, EC 1.2.5.1). Catalysed by pyruvate dehydrogenase (quinone): CH64_1062.
Acetyl-CoA => Malonyl-CoA. ATP + Acetyl-CoA + HCO3- <=> ADP + Orthophosphate + Malonyl-CoA (R00742, EC 6.4.1.2). Catalysed by acetyl-CoA carboxylase, biotin carboxylase subunit: accC (CH64_2241); acetyl-CoA carboxylase carboxyl transferase subunit alpha: accA (CH64_1657); acetyl-CoA carboxylase carboxyl transferase subunit beta: accD (CH64_1231); acetyl-CoA carboxylase biotin carboxyl carrier protein: accB (CH64_2240).
Acetyl-CoA => alpha-Isopropylmalate. alpha-Isopropylmalate + CoA <=> Acetyl-CoA + 3-Methyl-2-oxobutanoic acid + H2O (R01213, EC 2.3.3.13). Catalysed by 2-isopropylmalate synthase: leuA (CH64_3273).
Pyruvate <=> (R)-Lactate. (R)-Lactate + Quinone <=> Pyruvate + Hydroquinone (R11591, EC 1.1.5.12). Catalysed by D-lactate dehydrogenase (quinone): CH64_3849.
(R)-Lactate <=> Pyruvate. (R)-Lactate + NAD+ <=> Pyruvate + NADH + H+ (R00704, EC 1.1.1.28). Catalysed by D-lactate dehydrogenase (quinone): CH64_3849; D-lactate dehydrogenase: ldhA (CH64_641).
Oxaloacetate <=> Phosphoenolpyruvate. ATP + Oxaloacetate <=> ADP + Phosphoenolpyruvate + CO2 (R00341, EC 4.1.1.49). Catalysed by phosphoenolpyruvate carboxykinase (ATP): pckA (CH64_2404).
Phosphoenolpyruvate => Pyruvate. Nucleoside triphosphate + Pyruvate <=> NDP + Phosphoenolpyruvate (R02320, EC 2.7.1.40). Catalysed by pyruvate kinase: pyk.
(S)-Malate <=> Fumarate. (S)-Malate <=> Fumarate + H2O (R01082, EC 4.2.1.2). Catalysed by fumarate hydratase, class I: CH64_1333, CH64_3426; fumarate hydratase, class II: fumC (CH64_2958), fumC (CH64_561).
Fumarate => Succinate. Quinone + Succinate <=> Hydroquinone + Fumarate (R02164, EC 1.3.5.1). Catalysed by succinate dehydrogenase flavoprotein subunit: frdA (CH64_2991); succinate dehydrogenase iron-sulfur subunit: frdB (CH64_2990); succinate dehydrogenase subunit C: frdC (CH64_2989); succinate dehydrogenase subunit D: frdD (CH64_2988).
Ethanol <=> Acetaldehyde. Ethanol + NADP+ <=> Acetaldehyde + NADPH + H+ (R00746, EC 1.1.1.2). Catalysed by alcohol dehydrogenase (NADP+): CH64_2151.
Acetaldehyde <=> Acetyl-CoA. Acetaldehyde + CoA + NAD+ <=> Acetyl-CoA + NADH + H+ (R00228, EC 1.2.1.10). Catalysed by acetaldehyde dehydrogenase / alcohol dehydrogenase: CH64_473.
Ethanol <=> Acetaldehyde. Ethanol + NAD+ <=> Acetaldehyde + NADH + H+ (R00754, EC 1.1.1.1). Catalysed by S-(hydroxymethyl)glutathione dehydrogenase / alcohol dehydrogenase: CH64_4; acetaldehyde dehydrogenase / alcohol dehydrogenase: CH64_473.
(R)-S-Lactoylglutathione => (R)-Lactate. (R)-S-Lactoylglutathione + H2O <=> Glutathione + (R)-Lactate (R01736, EC 3.1.2.6). Catalysed by hydroxyacylglutathione hydrolase: CH64_1012, gloB (CH64_1613).
(R)-Lactaldehyde <=> Methylglyoxal. (R)-Lactaldehyde + NAD+ <=> Methylglyoxal + NADH + H+ (R02527, EC 1.1.1.79). Catalysed by glyoxylate/hydroxypyruvate reductase: CH64_382.
(R)-S-Lactoylglutathione <=> Methylglyoxal. (R)-S-Lactoylglutathione <=> Glutathione + Methylglyoxal (R02530, EC 4.4.1.5). Catalysed by lactoylglutathione lyase: CH64_356, gloA (CH64_693).

Other genes on the map
ghrB (CH64_2535): glyoxylate/hydroxypyruvate reductase B [K00090; EC 1.1.1.79, 1.1.1.81, 1.1.1.215]
CH64_430: fumarylacetoacetate (FAA) hydrolase family protein [K29029; EC 5.3.2.2]

Compounds on the reference map, across all species
Pyruvate; Acetyl-CoA; Acetate; Oxaloacetate; Succinate; Formate; Thiamin diphosphate; Phosphoenolpyruvate; Malonyl-CoA; Acetaldehyde; Fumarate; (S)-Malate; (S)-Lactate; Acetyl phosphate; (R)-Lactate; Acetoacetyl-CoA; (S)-Lactaldehyde; Ethanol; Methylglyoxal; (R)-Lactaldehyde; (R)-2-Hydroxybutane-1,2,4-tricarboxylate; (R)-2-Ethylmalate; alpha-Isopropylmalate; Acetylenedicarboxylate; (R)-S-Lactoylglutathione; 2-Hydroxyethylenedicarboxylate; 2-(alpha-Hydroxyethyl)thiamine diphosphate; Acetyl adenylate; 2-Propylmalate; Enzyme N6-(lipoyl)lysine; Enzyme N6-(dihydrolipoyl)lysine; [Dihydrolipoyllysine-residue acetyltransferase] S-acetyldihydrolipoyllysine

The pathway described above: Pyruvate metabolism - Yersinia rohdei
KEGG pathway yro00620
Class: Metabolism > Carbohydrate metabolism

Modules complete in this genome
Phosphate acetyltransferase-acetate kinase pathway, acetyl-CoA => acetate (M00579)
CAM (Crassulacean acid metabolism), dark (M00168)
Pyruvate oxidation, pyruvate => acetyl-CoA (M00307)

Related pathways
Glycolysis / Gluconeogenesis; Citrate cycle (TCA cycle); Fatty acid biosynthesis; Alanine, aspartate and glutamate metabolism; Glycine, serine and threonine metabolism; Valine, leucine and isoleucine biosynthesis; Lysine biosynthesis; Glyoxylate and dicarboxylate metabolism; Propanoate metabolism; Butanoate metabolism; Nicotinate and nicotinamide metabolism
